Organism: Obesumbacterium proteus DSM 2777, genome GCF_001586165.1 (Gammaproteobacteria); 7 of 10 orthologous groups of one pathway present.

- PyrB, Asparta (COG0540; Hte carbamoyltransferase, catalytic subunit): DSM2777_RS05750 (WP_046459714.1, 311 aa)
- PyrC, Dihydroorotase (COG0418; EC 3.5.2.3): DSM2777_RS14675 (WP_061554376.1, 348 aa)
- AllB, Dihydroorotase (COG0044; EC 3.5.2.3): DSM2777_RS00455 (WP_237087804.1, 362 aa), DSM2777_RS05470 (WP_061553365.1, 463 aa), DSM2777_RS18360 (WP_061554793.1, 387 aa), DSM2777_RS24820 (WP_237087803.1, 102 aa)
- PyrD, Dihydroorotate dehydrogenase (COG0167; EC 1.3.5.2): DSM2777_RS13695 (WP_061554241.1, 336 aa)
- PyrE, Orotate phosphoribosyltransferase (COG0461; EC 2.4.2.10): DSM2777_RS03125 (WP_040045244.1, 213 aa)
- PyrF, Orotidine-5'-phosphate decarboxylase (COG0284; EC 4.1.1.23): DSM2777_RS14790 (WP_061554390.1, 241 aa)
- PyrH, Uridylate kinase (COG0528; EC 2.7.4.22): DSM2777_RS07785 (WP_061555353.1, 241 aa)
Not found in this genome: Adk (COG0563), Ndk (COG0105), PyrG (COG0504)

Pathway or system: Pyrimidine biosynthesis.
